Severe drought

Organism: Pistacia vera
Source: Plant Reactome R-PVE-9928831

Inferred computationally, by protein orthology, from the curated rice pathway; names of forms and residue numbers follow that pathway's proteins.

Part of: Flowering under drought stress

Steps (the source gives no order; links and order are inferred where one step's product is used by another):

Step 1. Expression of RCN1
Outputs: Homologues of RCN1
Takes place in: nucleoplasm
Where:
  Homologues of RCN1 = any of LOC116129236, LOC116135366, LOC116110065
Followed by: step 2

Step 2. Translocation of RCN1
Homologues of RCN1 [nucleoplasm] → Homologues of RCN1 [cytosol]
Followed by: step 3

Step 3. Formation of RCN:14-3-3 tetramer
2 LOC116113859 + 2 Homologues of RCN1 → RCN:14-3-3 tetramer
Takes place in: cytosol
Where:
  RCN:14-3-3 tetramer = complex of 2 LOC116113859, 2 Homologues of RCN1
Followed by: step 4

Step 4. Translocation of RCN:14-3-3 tetramer
RCN:14-3-3 tetramer [cytosol] → RCN:14-3-3 tetramer [nucleoplasm]

Step 5. Expression of ABF1
Outputs: Homologues of ABF1
Takes place in: nucleoplasm
Where:
  Homologues of ABF1 = any of LOC116144793, LOC116145277

Members (6): LOC116110065, LOC116113859, LOC116129236, LOC116135366, LOC116144793, LOC116145277